Organism: Selaginella moellendorffii
Source: MapMan bin assignment (PLAZA 5.0)

Genes assigned to this bin (2):
- SMO198G0029
- SMO340G0208

MapMan bin: Protein homeostasis > proteolysis > metallopeptidase activities > FtsH endopeptidase activities > FtsH mitochondrial protease complexes > FtsH3/10 matrix-AAA protease heterodimers > component Fts3/10
Identifier: 19.4.5.8.1.2.1
Parent bin: Protein homeostasis > proteolysis > metallopeptidase activities > FtsH endopeptidase activities > FtsH mitochondrial protease complexes > FtsH3/10 matrix-AAA protease heterodimers
